CTP biosynthesis via de novo pathway in Candida dubliniensis CD36

Class: Pyrimidine metabolism. Proteins placed by automatic annotation (unreviewed entries).

Sub-pathway: CTP from UDP
Step 2 of 2: CTP synthase (glutamine hydrolyzing) (EC 6.3.4.2). Genes: Cd36_54190 (B9WI02)
  UTP + L-glutamine + ATP + H2O = CTP + L-glutamate + ADP + phosphate + 2 H(+) [RHEA:26426]
